Organism: Endozoicomonas elysicola. Proteins placed by automatic annotation (unreviewed entries).

Sub-pathway: protoheme from protoporphyrin-IX
Step 1 of 1: protoporphyrin ferrochelatase (EC 4.98.1.1); coproporphyrin ferrochelatase (EC 4.99.1.9). Genes: hemH (GV64_08950, A0A081K9N3)
  heme b + 2 H(+) = protoporphyrin IX + Fe(2+) [RHEA:22584]
  Fe-coproporphyrin III + 2 H(+) = coproporphyrin III + Fe(2+) [RHEA:49572]

Not placed at a step:
Other members. Genes: GV64_03305 (A0A081K6X2)

Pathway: protoheme biosynthesis (porphyrin-containing compound metabolism) in Endozoicomonas elysicola.
